Pathway: Amino sugar and nucleotide sugar metabolism - Glutamicibacter ectropisis
KEGG pathway gey00520
Organism: Glutamicibacter ectropisis (Prokaryotes > Bacteria > Actinomycetota > Glutamicibacter)
Derived from the reference map by orthology, which does not show that the pathway is active here.
Only part of this genome's gene assignments is listed here.
Class: Metabolism > Glycan biosynthesis and metabolism

[UDP-MurNAc biosynthesis, Fru-6P => UDP-MurNAc (module M00995, complete in this genome)]
1. D-Fructose 6-phosphate => D-Glucosamine 6-phosphate. L-Glutamine + D-Fructose 6-phosphate <=> L-Glutamate + D-Glucosamine 6-phosphate (R00768, EC 2.6.1.16). Catalysed by glutamine---fructose-6-phosphate transaminase (isomerizing): glmS (QMQ05_11425).
2. D-Glucosamine 6-phosphate <=> alpha-D-Glucosamine 1-phosphate. alpha-D-Glucosamine 1-phosphate <=> D-Glucosamine 6-phosphate (R02060, EC 5.4.2.10). Catalysed by phosphoglucosamine mutase: glmM (QMQ05_11445).
3. alpha-D-Glucosamine 1-phosphate => N-Acetyl-alpha-D-glucosamine 1-phosphate. Acetyl-CoA + alpha-D-Glucosamine 1-phosphate <=> CoA + N-Acetyl-alpha-D-glucosamine 1-phosphate (R05332, EC 2.3.1.157). Catalysed by bifunctional UDP-N-acetylglucosamine pyrophosphorylase / glucosamine-1-phosphate N-acetyltransferase: glmU (QMQ05_03835).
4. N-Acetyl-alpha-D-glucosamine 1-phosphate => UDP-N-acetyl-alpha-D-glucosamine. UTP + N-Acetyl-alpha-D-glucosamine 1-phosphate <=> Diphosphate + UDP-N-acetyl-alpha-D-glucosamine (R00416, EC 2.7.7.23). Catalysed by bifunctional UDP-N-acetylglucosamine pyrophosphorylase / glucosamine-1-phosphate N-acetyltransferase: glmU.
5. UDP-N-acetyl-alpha-D-glucosamine => UDP-N-acetyl-3-(1-carboxyvinyl)-D-glucosamine. Phosphoenolpyruvate + UDP-N-acetyl-alpha-D-glucosamine <=> UDP-N-acetyl-3-(1-carboxyvinyl)-D-glucosamine + Orthophosphate (R00660, EC 2.5.1.7). Catalysed by UDP-N-acetylglucosamine 1-carboxyvinyltransferase: murA (QMQ05_07095).
6. UDP-N-acetyl-3-(1-carboxyvinyl)-D-glucosamine => UDP-N-acetylmuramate. Reaction R03191 or R03192.

[UDP-Glc biosynthesis, Glc => UDP-Glc (module M00549, complete in this genome)]
1. alpha-D-Glucose => alpha-D-Glucose 6-phosphate. Reaction R01786 or R02189.
2. alpha-D-Glucose 6-phosphate <=> D-Glucose 1-phosphate. D-Glucose 1-phosphate <=> alpha-D-Glucose 6-phosphate (R00959, EC 5.4.2.2). Catalysed by phosphoglucomutase: pgm (QMQ05_00390).
3. D-Glucose 1-phosphate <=> UDP-glucose. UTP + D-Glucose 1-phosphate <=> Diphosphate + UDP-glucose (R00289, EC 2.7.7.9). Catalysed by UTP--glucose-1-phosphate uridylyltransferase: galU (QMQ05_07155).

[UDP-Gal biosynthesis, Gal => UDP-Gal (module M00554, complete in this genome)]
1. alpha-D-Galactose => alpha-D-Galactose 1-phosphate. ATP + alpha-D-Galactose <=> ADP + alpha-D-Galactose 1-phosphate (R01092, EC 2.7.1.6). Catalysed by galactokinase: galK (QMQ05_16365).
2. alpha-D-Galactose 1-phosphate <=> UDP-alpha-D-galactose. UDP-glucose + alpha-D-Galactose 1-phosphate <=> D-Glucose 1-phosphate + UDP-alpha-D-galactose (R00955, EC 2.7.7.12). Catalysed by UDPglucose--hexose-1-phosphate uridylyltransferase: galT (QMQ05_16370).

[Further reactions]
  UDP-glucose => UDP-glucuronate. UDP-glucose + H2O + 2 NAD+ <=> UDP-glucuronate + 2 NADH + 2 H+ (R00286, EC 1.1.1.22). Catalysed by UDPglucose 6-dehydrogenase: QMQ05_11440.
  D-Fructose 6-phosphate <=> D-Mannose 6-phosphate. D-Mannose 6-phosphate <=> D-Fructose 6-phosphate (R00772, EC 5.3.1.8). Catalysed by mannose-6-phosphate isomerase: manA (QMQ05_03690).
  UDP-glucose <=> UDP-alpha-D-galactose (R00291, EC 5.1.3.2). Catalysed by UDP-glucose 4-epimerase: galE (QMQ05_07040).
  UDP-N-acetyl-alpha-D-glucosamine <=> UDP-N-acetyl-D-mannosamine (R00420, EC 5.1.3.14). Catalysed by UDP-N-acetylglucosamine 2-epimerase (non-hydrolysing): wecB (QMQ05_07005).
  alpha-D-Glucose 6-phosphate <=> beta-D-Fructose 6-phosphate (R02740, EC 5.3.1.9). Catalysed by glucose-6-phosphate isomerase: QMQ05_09345.
  alpha-D-Glucose 6-phosphate <=> D-Fructose 6-phosphate (R13199, EC 5.3.1.9). Catalysed by glucose-6-phosphate isomerase: QMQ05_09345.
  D-Glucose 1-phosphate => dTDP-glucose. dTTP + D-Glucose 1-phosphate <=> Diphosphate + dTDP-glucose (R02328, EC 2.7.7.24). Catalysed by glucose-1-phosphate thymidylyltransferase: rfbA (QMQ05_06785).
  D-Fructose => D-Fructose 6-phosphate. ATP + D-Fructose <=> ADP + D-Fructose 6-phosphate (R00760, EC 2.7.1.4). Catalysed by fructokinase: QMQ05_11350.

[Modules complete in this genome]
  UDP-Glc biosynthesis, Glc => UDP-Glc (M00549)
  UDP-Gal biosynthesis, Gal => UDP-Gal (M00554)
  UDP-GlcNAc biosynthesis, prokaryotes, Fru-6P => UDP-GlcNAc (M00909)
  UDP-MurNAc biosynthesis, Fru-6P => UDP-MurNAc (M00995)
  GDP-Man biosynthesis, Fru-6P => GDP-Man (M01000)
